C1QL2
Organism: Equus caballus

Receptors in cell-cell communication lists:
1. ADGRB3: listed by ConnectomeDB2025; inferred from the human pair; PMID 21262840
2. NRXN3: listed by ConnectomeDB2025; inferred from the human pair; PMID 38358390